Tricarboxylic acid cycle in Flexibacter flexilis DSM 6793

Class: Carbohydrate metabolism. Proteins placed by automatic annotation (unreviewed entries).

Sub-pathway: (S)-malate from fumarate
Step 1 of 1: fumarate hydratase (EC 4.2.1.2). Genes: fumC (SAMN05421780_106231, A0A1I1K395)
  (S)-malate = fumarate + H2O [RHEA:12460]

Sub-pathway: isocitrate from oxaloacetate
Step 1 of 2: citrate synthase (unknown stereospecificity) (EC 2.3.3.16); citrate (Si)-synthase (EC 2.3.3.1). Genes: SAMN05421780_107119 (A0A1I1KLK2)
  oxaloacetate + acetyl-CoA + H2O = citrate + CoA + H(+) [RHEA:16845]
Step 2 of 2: aconitate hydratase (EC 4.2.1.3). Genes: SAMN05421780_101670 (A0A1I1ECA2)
  citrate = D-threo-isocitrate [RHEA:10336]

Sub-pathway: succinate from succinyl-CoA (ligase route)
Step 1 of 1: succinate--CoA ligase (ADP-forming) (EC 6.2.1.5); succinate--CoA ligase (GDP-forming) (EC 6.2.1.4). Genes: sucD (SAMN05421780_107173, A0A1I1KSQ4), sucC (SAMN05421780_10914, A0A1I1LKR2)
  succinate + ATP + CoA = succinyl-CoA + ADP + phosphate [RHEA:17661]
  GTP + succinate + CoA = succinyl-CoA + GDP + phosphate [RHEA:22120]
